AGORA2 Bacteroides coprocola M16 DSM 17136: Purine catabolism
Organism: Bacteroides coprocola M16 DSM 17136
8 reactions and 7 genes.

reaction | equation | compartment | EC | gene rule | PMID
5AIZCDC: 5aizc decarboxylase | 5-amino-1-(5-phospho-D-ribosyl)imidazole-4-carboxylate + H+ -> 5-amino-1-(5-phospho-D-ribosyl)imidazole + CO2 | cytosol | 4.1.1.21 | 470145.6.peg.2848 | -
NTD11: 5-Nucleotidase (IMP) | H2O + IMP -> Inosine + phosphate | cytosol | 3.1.3.5, 3.1.3.99 | 470145.6.peg.1599 or (470145.6.peg.47 and 470145.6.peg.48) | -
PUNP5: Purine-Nucleoside Phosphorylase (Inosine) | Inosine + phosphate <-> Hypoxanthine + alpha-D-Ribose 1-phosphate | cytosol | 2.4.2.1, 2.4.2.15 | 470145.6.peg.154 or 470145.6.peg.1662 | -
PUNP6: Purine-Nucleoside Phosphorylase (Deoxyinosine) | Deoxyinosine + phosphate <-> 2-Deoxy-D-ribose 1-phosphate + Hypoxanthine | cytosol | 2.4.2.1, 2.4.2.4 | 470145.6.peg.154 or 470145.6.peg.1662 | -
PUNP2: Purine-Nucleoside Phosphorylase (Deoxyadenosine) | 2-deoxyadenosine + phosphate <-> 2-Deoxy-D-ribose 1-phosphate + Adenine | cytosol | 2.4.2.1 | 470145.6.peg.154 or 470145.6.peg.1662 | -
PUNP4: Purine-Nucleoside Phosphorylase (Deoxyguanosine) | Deoxyguanosine + phosphate <-> 2-Deoxy-D-ribose 1-phosphate + Guanine | cytosol | 2.4.2.1, 2.4.2.4 | 470145.6.peg.154 or 470145.6.peg.1662 | -
PUNP3: Purine-Nucleoside Phosphorylase (Guanosine) | Guanosine + phosphate <-> Guanine + alpha-D-Ribose 1-phosphate | cytosol | 2.4.2.1, 2.4.2.15 | 470145.6.peg.154 or 470145.6.peg.1662 | -
XPPT: xanthine phosphoribosyltransferase | 5-Phospho-alpha-D-ribose 1-diphosphate + Xanthine -> Diphosphate + Xanthosine 5-phosphate | cytosol | 2.4.2.22, 2.4.2.8 | 470145.6.3271.peg | -

Genes: 470145.6.peg.2848, 470145.6.peg.1599, 470145.6.peg.47, 470145.6.peg.48, 470145.6.peg.154, 470145.6.peg.1662, 470145.6.3271.peg